Homologous recombination - Spiroplasma melliferum
KEGG pathway smei03440
Organism: Spiroplasma melliferum (Prokaryotes > Bacteria > Mycoplasmatota > Spiroplasma)
Derived from the reference map by orthology, which does not show that the pathway is active here.
Only part of this genome's gene assignments is listed here.
Class: Genetic Information Processing > Replication and repair

Homologous recombination (HR) is essential for the accurate repair of DNA double-strand breaks (DSBs), potentially lethal lesions. HR takes place in the late S-G2 phase of the cell cycle and involves the generation of a single-stranded region of DNA, followed by strand invasion, formation of a Holliday junction, DNA synthesis using the intact strand as a template, branch migration and resolution. It is investigated that RecA/Rad51 family proteins play a central role. The breast cancer susceptibility protein Brca2 and the RecQ helicase BLM (Bloom syndrome mutated) are tumor suppressors that maintain genome integrity, at least in part, through HR.

## Genes
- SRED_003008: DNA polymerase I [K02335; EC 2.7.7.7]
- SRED_001718: DNA polymerase III subunit beta [K02338; EC 2.7.7.7]
- SRED_002675: Holliday junction-specific endonuclease [K03700]
- SRED_002099: DNA polymerase III subunit alpha (PolC) [K03763; EC 2.7.7.7]
